Hexose metabolism in Acromyrmex insinuator

Class: Carbohydrate metabolism. Proteins placed by automatic annotation (unreviewed entries).

Member: aldose 1-epimerase (EC 5.1.3.3). Genes: Galm_2 (G6Z75_0007514, A0A836EUX2)
  alpha-D-glucose = beta-D-glucose [RHEA:10264]
  alpha-D-galactose = beta-D-galactose [RHEA:28675]
Member: hexokinase (EC 2.7.1.1); glucokinase (EC 2.7.1.2). Genes: Hext2_0 (G6Z75_0005981, A0A836EVH0)
  D-glucose + ATP = D-glucose 6-phosphate + ADP + H(+) [RHEA:17825]
  a D-hexose + ATP = a D-hexose 6-phosphate + ADP + H(+) [RHEA:22740]
  D-fructose + ATP = D-fructose 6-phosphate + ADP + H(+) [RHEA:16125]
Member: hexokinase (EC 2.7.1.1); glucokinase (EC 2.7.1.2). Genes: Hext2_1 (G6Z75_0004988, A0A836EXG0)
  D-glucose + ATP = D-glucose 6-phosphate + ADP + H(+) [RHEA:17825]
  a D-hexose + ATP = a D-hexose 6-phosphate + ADP + H(+) [RHEA:22740]
  D-fructose + ATP = D-fructose 6-phosphate + ADP + H(+) [RHEA:16125]
  D-mannose + ATP = D-mannose 6-phosphate + ADP + H(+) [RHEA:11028]
Member: aldose 1-epimerase (EC 5.1.3.3). Genes: Galm_0 (G6Z75_0012233, A0A836EM15)
  alpha-D-galactose = beta-D-galactose [RHEA:28675]
